Ralstonia solanacearum SL2330

Carbohydrate-active enzymes of this genome, by CAZy family (locus or protein name [GenBank protein]).
Taxonomy ID: 305
Lineage: cellular organisms; Bacteria; Pseudomonadati; Pseudomonadota; Betaproteobacteria; Burkholderiales; Burkholderiaceae; Ralstonia; species complex; Ralstonia solanacearum
Glycoside Hydrolases (GH) in 46 proteins; GlycosylTransferases (GT) in 36 proteins; Polysaccharide Lyases (PL) in 2 proteins; Carbohydrate Esterases (CE) in 6 proteins; Carbohydrate-Binding Modules (CBM) in 12 proteins

GH3 (2): CJO96_13085 [AXW71989.1]; CJO96_11565 [AXW71727.1]
GH5 (2): endoglucanase, partial (fragment) [ART33500.1]; CJO96_17495 [AXW73000.1]
GH6+CBM2 (1): CJO96_19375 [AXW73323.1]
GH13 (2): CJO96_17885 (TreS) [AXW73066.1]; CJO96_17860 (TreY) [AXW73061.1]
GH15 (1): CJO96_09480 [AXW71369.1]
GH18+CBM5 (1): CJO96_18060 [AXW73094.1]
GH23 (6): CJO96_05750 [AXW70693.1]; CJO96_03435 [AXW70267.1]; CJO96_13390 [AXW72041.1]; CJO96_16510 [AXW72905.1]; CJO96_12025 [AXW71811.1]; CJO96_07955 [AXW71095.1]
GH23+CBM50 (1): CJO96_07700 [AXW72775.1]
GH24 (2): CJO96_01395 [AXW69918.1]; CJO96_12450 [AXW72840.1]
GH28 (3): CJO96_20910 [AXW74355.1]; CJO96_08775 [AXW71242.1]; CJO96_20670 [AXW73557.1]
GH31 (1): CJO96_11480 [AXW71715.1]
GH32 (1): CJO96_23055 [AXW73969.1]
GH37 (1): CJO96_18070 [AXW73096.1]
GH73 (1): CJO96_18440 [AXW73163.1]
GH77 (1): CJO96_17865 (MalQ) [AXW73062.1]
GH102 (1): CJO96_03105 [AXW70212.1]
GH103 (2): CJO96_22830 [AXW73927.1]; CJO96_12245 (MltB) [AXW72836.1]
GH135 (1): CJO96_17075 [AXW72930.1]
GH166+CE21 (2): CJO96_05820 [AXW70705.1]; CJO96_01665 [AXW72702.1]
GH186 (3): CJO96_02060 [AXW70031.1]; CJO96_02940 (MdoG) [AXW70184.1]; CJO96_17995 [AXW73085.1]
GH191 (1): CJO96_05975 [AXW70736.1]
GHnc (4): CJO96_22970 [AXW73955.1]; CJO96_02995 [AXW70194.1]; CJO96_20710 [AXW73563.1]; CJO96_08905 [AXW71266.1]
GHnc+GH13 (1): CJO96_17890 [AXW73067.1]
GT2 (11): CJO96_13505 [AXW72056.1]; CJO96_18125 (PgaC) [AXW73106.1]; CJO96_13510 [AXW72057.1]; CJO96_06180 [AXW70774.1]; CJO96_02935 [AXW70183.1]; CJO96_06195 [AXW70777.1]; CJO96_10215 [AXW71496.1]; CJO96_18635 [AXW73200.1]; CJO96_14835 [AXW72295.1]; CJO96_06190 [AXW70776.1]; CJO96_18525 [AXW74316.1]
GT4 (5): CJO96_05845 [AXW70710.1]; CJO96_21635 [AXW73718.1]; CJO96_06820 [AXW70891.1]; CJO96_21615 [AXW73714.1]; CJO96_19635 [AXW73369.1]
GT5 (1): CJO96_17895 [AXW73068.1]
GT9 (3): CJO96_19630 (WaaC) [AXW73368.1]; CJO96_14140 (WaaF) [AXW72169.1]; CJO96_13485 (WaaC) [AXW72052.1]
GT19 (1): CJO96_09690 [AXW71402.1]
GT20 (2): CJO96_20160 (OtsA) [AXW73464.1]; CJO96_22105 (OtsA) [AXW73802.1]
GT28 (1): CJO96_03285 (MurG) [AXW70242.1]
GT30 (1): CJO96_13480 [AXW72051.1]
GT32 (1): CJO96_18640 [AXW73201.1]
GT51 (2): CJO96_02510 [AXW70106.1]; CJO96_03635 (MtgA) [AXW70305.1]
GT83 (2): CJO96_22595 [AXW74389.1]; CJO96_10200 [AXW71493.1]
GT104 (1): CJO96_11555 [AXW71726.1]
GT119 (2): CJO96_03280 (FtsW) [AXW70241.1]; CJO96_16640 [AXW72618.1]
GT121 (2): CJO96_06175 [AXW70773.1]; CJO96_14170 [AXW72173.1]
GT130 (1): CJO96_10325 [AXW71516.1]
PL3 (1): CJO96_03640 [AXW70306.1]
PLnc (1): CJO96_21620 [AXW73715.1]
CE4 (1): CJO96_06635 [AXW70858.1]
CE4+GH153 (1): CJO96_18120 (PgaB) [AXW73105.1]
CE8 (1): CJO96_17415 [AXW72986.1]
CE11 (1): CJO96_03320 [AXW70249.1]
CBM32 (1): CJO96_18080 [AXW73098.1]
CBM48+GH13 (3): CJO96_17870 (TreZ) [AXW73063.1]; CJO96_17880 [AXW73065.1]; CJO96_17875 (GlgX) [AXW73064.1]
CBM50 (4): CJO96_11520 [AXW71722.1]; CJO96_16610 [AXW72612.1]; CJO96_06500 [AXW70834.1]; CJO96_10805 [AXW71601.1]
CBM63 (1): CJO96_12850 [AXW71946.1]